One subsystem of Gut microbiome atlas model msp_0781, a genome-scale metabolic model of unclassified Christensenellaceae-Catabacteriaceae (metagenomic species pangenome msp_0781): 5 reactions.
The model file names no subsystems; reactions are grouped by the subsystem or pathway that their identifiers have in BiGG, VMH, KEGG or MetaCyc, so a group may be only a fragment of its pathway.

- 2-Oxoglutarate + L-Leucine <=> L-Glutamate + 4MOP in the cytosol. L-Leucine:2-oxoglutarate aminotransferase (EC 2.6.1.42, 2.6.1.6, 2.6.1.67), no gene assigned.
- 2-Oxoglutarate + L-Valine <=> L-Glutamate + 3-Methyl-2-oxobutanoate in the cytosol. L-Valine:2-oxoglutarate aminotransferase (EC 2.6.1.42, 2.6.1.6), no gene assigned.
- 2-Oxoglutarate + L-Isoleucine <=> L-Glutamate + 3MOP in the cytosol. L-Isoleucine:2-oxoglutarate aminotransferase (EC 2.6.1.42), no gene assigned.
- ATP + Propionyl-CoA + H2CO3 => ADP + Phosphate + H+ + D-methylmalonyl-CoA in the cytosol. Propanoyl-CoA:carbon-dioxide ligase (ADP-forming) (EC 6.4.1.3), no gene assigned.
- H2O + NAD + 3-Oxo-2-methylpropanoate => NADH + 2 H+ + Methylmalonate in the cytosol. (S)-Methylmalonate semialdehyde:NAD+ oxidoreductase (EC 1.2.1.3), no gene assigned.

Subsystem: Valine, leucine and isoleucine degradation